A/V-type ATP synthase in Mogibacterium diversum CCUG 47132

Genome GCF_002998925.1 (Clostridia); 7 of 8 orthologous groups present.

- NtpA, Archaeal/vacuolar-type H+-ATPase catalytic subunit A/Vma1 (COG1155; EC 7.1.2.2): C5Q96_RS04935 (WP_106057297.1, 592 aa)
  ATP + H2O + 4 H(+)(in) = ADP + phosphate + 5 H(+)(out)
- NtpB, Archaeal/vacuolar-type H+-ATPase subunit B/Vma2 (COG1156; EC 7.1.2.2): C5Q96_RS04930 (WP_106057296.1, 457 aa)
  ATP + H2O + 4 H(+)(in) = ADP + phosphate + 5 H(+)(out)
- NtpI, Archaeal/vacuolar-type H+-ATPase subunit I/STV1 (COG1269; EC 7.1.2.2): C5Q96_RS04960 (WP_106057302.1, 660 aa)
  ATP + H2O + 4 H(+)(in) = ADP + phosphate + 5 H(+)(out)
- NtpE, Archaeal/vacuolar-type H+-ATPase subunit E/Vma4 (COG1390; EC 7.1.2.2): C5Q96_RS04950 (WP_106057300.1, 189 aa)
  ATP + H2O + 4 H(+)(in) = ADP + phosphate + 5 H(+)(out)
- NtpD, Archaeal/vacuolar-type H+-ATPase subunit D/Vma8 (COG1394; EC 7.1.2.2): C5Q96_RS04925 (WP_106057295.1, 229 aa)
  ATP + H2O + 4 H(+)(in) = ADP + phosphate + 5 H(+)(out)
- NtpF, Archaeal/vacuolar-type H+-ATPase subunit F/Vma7 (COG1436; EC 7.1.2.2): C5Q96_RS04940 (WP_106057298.1, 106 aa)
  ATP + H2O + 4 H(+)(in) = ADP + phosphate + 5 H(+)(out)
- NtpC, Archaeal/vacuolar-type H+-ATPase subunit C/Vma6 (COG1527; EC 7.1.2.2): C5Q96_RS04945 (WP_158696691.1, 331 aa)
  ATP + H2O + 4 H(+)(in) = ADP + phosphate + 5 H(+)(out)
Not found in this genome: NtpH (COG2811)
